D-gluconate degradation in Acipenser ruthenus

Class: Carbohydrate acid metabolism. Proteins placed by automatic annotation (unreviewed entries).

Member: gluconokinase (EC 2.7.1.12). Genes: EOD39_8710 (A0A662YW30)
  D-gluconate + ATP = 6-phospho-D-gluconate + ADP + H(+) [RHEA:19433]
